# A6IRQ8
Organism: Rattus norvegicus (translated from human by orthology)
Identifier: A6IRQ8

Regulation collected from pathway and interaction resources:
Binding partners, no direction known: Atxn1 [IntAct, Lit-BM-17; PMID 16713569, 32814053]